Pyruvate metabolism in Bacteroides uniformis ERR2230138
Subsystem of AGORA2 Bacteroides uniformis ERR2230138, a genome-scale metabolic model of Bacteroides uniformis ERR2230138, version 2.01. It holds 14 reactions and 13 genes.

1. acetate kinase (ACKr), EC 2.7.2.1
   Acetate + ATP ⇌ Acetyl phosphate + ADP  (cytosol)
   Genes: ERR2230138.contigs.RAST.CDS.3771

2. phosphotransacetylase (PTAr), EC 2.3.1.8
   Acetyl-CoA + phosphate ⇌ Acetyl phosphate + CoA  (cytosol)
   Genes: ERR2230138.contigs.RAST.CDS.3770

3. alcohol dehydrogenase (glycerol) (ALCD19), EC 1.1.1.1
   D-Glyceraldehyde + H+ + NADH ⇌ Glycerol + NAD+  (cytosol)
   Genes: ERR2230138.contigs.RAST.CDS.1451

4. alcohol dehydrogenase (butanol) (ALCD4), EC 1.1.1.-
   butanol + NAD+ ⇌ Butanal + H+ + NADH  (cytosol)
   Genes: ERR2230138.contigs.RAST.CDS.2467 and unknown gene

5. Malic Enzyme (NADP) (ME2), EC 1.1.1.40
   L-malate + NADP+ → CO2 + NADPH + Pyruvate  (cytosol)
   Genes: ERR2230138.contigs.RAST.CDS.3138

6. D-Lactate Dehydrogenase (LDH_D), EC 1.1.1.28
   D-lactate + NAD+ ⇌ H+ + NADH + Pyruvate  (cytosol)
   Genes: ERR2230138.contigs.RAST.CDS.1705

7. pyruvate formate lyase (PFL), EC 2.3.1.54
   CoA + Pyruvate → Acetyl-CoA + Formate  (cytosol)
   Genes: ERR2230138.contigs.RAST.CDS.1681 or ERR2230138.contigs.RAST.CDS.1680

8. Acetyl-CoA:carbon-dioxide ligase (ADP-forming) (ACCOACL), EC 6.4.1.2
   Acetyl-CoA + Carboxybiotin-carboxyl-carrier protein → Holocarboxylase (biotin covalent bound to Lys residue of apoC) + Malonyl-CoA  (cytosol)
   Genes: ERR2230138.contigs.RAST.CDS.1497 and ERR2230138.contigs.RAST.CDS.1497

9. Pyruvate-flavodoxin oxidoreductase (EC 1.2.7.-) (POR4), EC 1.2.7.1
   Acetyl-CoA + CO2 + Reduced ferredoxin ⇌ CoA + Oxidized ferredoxin + H+ + Pyruvate  (cytosol)
   Genes: ERR2230138.contigs.RAST.CDS.1964

10. Methylglyoxal Synthase (MGSA), EC 4.2.3.3
   Dihydroxyacetone phosphate → methylglyoxal + phosphate  (cytosol)
   Genes: ERR2230138.contigs.RAST.CDS.1415

11. Lactoylglutathione Lyase (LGTHL), EC 4.4.1.5
   Reduced glutathione + methylglyoxal → (R)-S-lactoylglutathionate(1-)  (cytosol)
   Genes: ERR2230138.contigs.RAST.CDS.1701

12. Hydroxyacylglutathione Hydrolase (GLYOX), EC 3.1.2.6
   H2O + (R)-S-lactoylglutathionate(1-) → Reduced glutathione + H+ + D-lactate  (cytosol)
   Genes: ERR2230138.contigs.RAST.CDS.1046

13. D-Lactate dehydrogenase irreversible (D_LACD), EC 1.1.2.4, 1.1.2.5
   2 Ferricytochrome c + D-lactate → 2 Ferrocytochrome C + 2 H+ + Pyruvate  (cytosol)
   Genes: ERR2230138.contigs.RAST.CDS.1705

14. D-lactate dehydrogenase (LDH_D2), EC 1.1.2.4
   D-lactate + Ubiquinone-8 → Pyruvate + Ubiquinol-8  (cytosol)
   Genes: ERR2230138.contigs.RAST.CDS.1705

Genes: ERR2230138.contigs.RAST.CDS.1497, ERR2230138.contigs.RAST.CDS.3771, ERR2230138.contigs.RAST.CDS.1451, ERR2230138.contigs.RAST.CDS.2467, ERR2230138.contigs.RAST.CDS.1705, ERR2230138.contigs.RAST.CDS.1046, ERR2230138.contigs.RAST.CDS.1701, ERR2230138.contigs.RAST.CDS.3138, ERR2230138.contigs.RAST.CDS.1415, ERR2230138.contigs.RAST.CDS.1681, ERR2230138.contigs.RAST.CDS.1680, ERR2230138.contigs.RAST.CDS.1964, ERR2230138.contigs.RAST.CDS.3770